Glutathione metabolism in Helicobacter pylori

Class: Sulfur metabolism. Proteins placed by automatic annotation (unreviewed entries).

Member: gamma-glutamyltransferase (EC 2.3.2.2); glutathione gamma-glutamate hydrolase (EC 3.4.19.13). Genes: Q84DD1
  an N-terminal (5-L-glutamyl)-[peptide] + an alpha-amino acid = 5-L-glutamyl amino acid + an N-terminal L-alpha-aminoacyl-[peptide] [RHEA:23904]
  glutathione + H2O = L-cysteinylglycine + L-glutamate [RHEA:28807]
  an S-substituted glutathione + H2O = an S-substituted L-cysteinylglycine + L-glutamate [RHEA:59468]
